Organism: Petunia axillaris
Source: MapMan bin assignment (PLAZA 5.0)

Genes assigned to this bin (2):
- Peaxi162Scf00027g00165
- Peaxi162Scf00876g10023

MapMan bin: Redox homeostasis > tocopherol biosynthesis > tyrosine aminotransferase
Identifier: 10.6.1
Parent bin: Redox homeostasis > tocopherol biosynthesis
